Molybdopterin biosynthesis in Aegotheles bennettii

Class: Cofactor biosynthesis. Proteins placed by automatic annotation (unreviewed entries).

Member: molybdopterin molybdotransferase (EC 2.10.1.1); molybdopterin adenylyltransferase (EC 2.7.7.75). Genes: Gphn (AEGBEN_R11948, A0A7K6UJ36)
  adenylyl-molybdopterin + molybdate = Mo-molybdopterin + AMP + H(+) [RHEA:35047]
  molybdopterin + ATP + H(+) = adenylyl-molybdopterin + diphosphate [RHEA:31331]
Member: cyclic pyranopterin monophosphate synthase (EC 4.6.1.17); GTP 3',8-cyclase (EC 4.1.99.22). Genes: Mocs1 (AEGBEN_R05493, A0A7K6UF06)
  (8S)-3',8-cyclo-7,8-dihydroguanosine 5'-triphosphate = cyclic pyranopterin phosphate + diphosphate [RHEA:49580]
  GTP + AH2 + S-adenosyl-L-methionine = (8S)-3',8-cyclo-7,8-dihydroguanosine 5'-triphosphate + 5'-deoxyadenosine + L-methionine + A + H(+) [RHEA:49576]
Other members. Genes: Mocs2_1 (AEGBEN_R15006, A0A7K6TNJ8)
